# Protein modification > glycosylation > N-linked glycosylation > complex N-glycan maturation > alpha-1,3-fucosyltransferase

Organism: Carpinus fangiana
Source: MapMan bin assignment (PLAZA 5.0)

Genes assigned to this bin (1):
- Cfa004534

Identifier: 18.1.1.6.8
Parent bin: Protein modification > glycosylation > N-linked glycosylation > complex N-glycan maturation
